One subsystem of KBase model GCF_001011155.1, a genome-scale metabolic model of Hoeflea sp. IMCC20628: 35 reactions and 25 genes.
The model file names no subsystems; reactions are grouped by the subsystem or pathway that their identifiers have in BiGG, VMH, KEGG or MetaCyc, so a group may be only a fragment of its pathway.

1. Uroporphyrinogen I carboxy-lyase, EC 4.1.1.37
   4 H+ + UroporphyrinogenI <=> 4 CO2 + CoproporphyrinogenI  (cytosol)
   Genes: IMCC20628_RS20870

2. S-Adenosyl-L-methionine:precorrin-4 C20-methyltransferase, EC 2.1.1.130
   S-Adenosyl-L-methionine + Precorrin 2 <=> S-Adenosyl-homocysteine + H+ + Precorrin 3A  (cytosol)
   Genes: IMCC20628_RS05235

3. cobalt-precorrin-4 methyltransferase, EC 2.1.1.133
   S-Adenosyl-L-methionine + Cobalt-precorrin 4 <=> S-Adenosyl-homocysteine + H+ + Cobalt-precorrin 5  (cytosol)
   Genes: IMCC20628_RS05245

4. S-adenosyl-L-methionine:precorrin-4 C11 methyltransferase, EC 2.1.1.133
   S-Adenosyl-L-methionine + Precorrin 4 <=> S-Adenosyl-homocysteine + H+ + Precorrin 5  (cytosol)
   Genes: IMCC20628_RS05245

5. S-Adenosyl-L-methionine:precorrin-3B C17-methyltransferase, EC 2.1.1.131
   S-Adenosyl-L-methionine + Precorrin 3B <=> S-Adenosyl-homocysteine + 2 H+ + Precorrin 4  (cytosol)
   Genes: IMCC20628_RS05240

6. precorrin-3B C17-methyltransferase, EC 2.1.1.131
   S-Adenosyl-L-methionine + Cobalt-precorrin 3 <=> S-Adenosyl-homocysteine + Cobalt-precorrin 4  (cytosol)
   Genes: IMCC20628_RS05240

7. 5-aminolevulinate hydro-lyase (adding 5-aminolevulinate and cyclizing; porphobilinogen-forming), EC 4.2.1.24
   2 5-Aminolevulinate => 2 H2O + H+ + Porphobilinogen  (cytosol)
   Genes: IMCC20628_RS11785

8. porphobilinogen:(4-[2-carboxyethyl]-3-[carboxymethyl]pyrrol-2-yl)methyltransferase (hydrolysing), EC 2.5.1.61, 4.3.1.8
   H2O + 4 Porphobilinogen => 4 NH3 + Hydroxymethylbilane  (cytosol)
   Genes: IMCC20628_RS21220

9. Hydroxymethylbilane hydro-lyase(cyclizing), EC 4.2.1.75
   Hydroxymethylbilane => H2O + UroporphyrinogenIII  (cytosol)

10. Uroporphyrinogen-III carboxy-lyase, EC 4.1.1.37
   4 H+ + UroporphyrinogenIII <=> 4 CO2 + CoproporphyrinogenIII  (cytosol)
   Genes: IMCC20628_RS20870

11. coproporphyrinogen-III:S-adenosyl-L-methionine oxidoreductase(decarboxylating), EC 1.3.98.3, 1.3.99.22
   2 S-Adenosyl-L-methionine + CoproporphyrinogenIII <=> 2 CO2 + 2 L-Methionine + ProtoporphyrinogenIX + 2 5'-Deoxyadenosine  (cytosol)
   Genes: IMCC20628_RS05320

12. Coproporphyrinogen:oxygen oxidoreductase(decarboxylating), EC 1.3.3.3
   O2 + 2 H+ + CoproporphyrinogenIII <=> 2 H2O + 2 CO2 + ProtoporphyrinogenIX  (cytosol)
   Genes: IMCC20628_RS16055 or IMCC20628_RS03330

13. L-threonine-O-3-phosphate carboxy-lyase, EC 4.1.1.81
   H+ + L-Threonine phosphate => CO2 + (R)-1-Aminopropan-2-yl phosphate  (cytosol)
   Genes: IMCC20628_RS05275

14. adenosylcobyric acid:(R)-1-aminopropan-2-yl phosphate ligase, EC 6.3.1.10
   ATP + (R)-1-Aminopropan-2-yl phosphate + Adenosylcobyric acid <=> ADP + Phosphate + H+ + Adenosyl cobinamide phosphate  (cytosol)
   Genes: IMCC20628_RS05280

15. Adenosyl cobinamide kinase, EC 2.7.1.156
   ATP + Adenosyl cobinamide <=> ADP + H+ + Adenosyl cobinamide phosphate  (cytosol)
   Genes: IMCC20628_RS05165

16. Adenosyl cobinamide phosphate guanyltransferase, EC 2.7.7.62
   GTP + Adenosyl cobinamide phosphate <=> PPi + H+ + Adenosylcobinamide-GDP  (cytosol)
   Genes: IMCC20628_RS05165

17. Adenosylcobalamin 5'-phosphate synthase, EC 2.7.8.26
   alpha-Ribazole + Adenosylcobinamide-GDP <=> H+ + GMP + Calomide  (cytosol)
   Genes: IMCC20628_RS07020

18. rxn04413, EC 2.7.1.156
   GTP + Adenosyl cobinamide <=> GDP + H+ + Adenosyl cobinamide phosphate  (cytosol)
   Genes: IMCC20628_RS05165

19. precorrin-8X methylmutase, EC 5.4.1.2, 5.4.99.60
   2 H+ + Cobalt-precorrin 8 <=> Cobyrinate  (cytosol)
   Genes: IMCC20628_RS05225

20. hydrogenobyrinic-acid-a,c-diamide:cobalt cobalt-ligase (ADP-forming), EC 6.6.1.2
   H2O + ATP + Co2+ + Hydrogenobyrinate diamide <=> ADP + Phosphate + 2 H+ + Cob(II)yrinate diamide  (cytosol)
   Genes: IMCC20628_RS22425 or IMCC20628_RS22430

21. cob(II)yrinic acid-a,c-diamide:FMN oxidoreductase, EC 1.16.8.1
   FMNH2 + 2 Cob(II)yrinate diamide <=> FMN + 3 H+ + 2 Cob(I)yrinate diamide  (cytosol)
   Genes: IMCC20628_RS06700

22. ATP:cob(I)yrinic acid-a,c-diamide Cobeta-adenosyltransferase, EC 2.5.1.17
   ATP + H+ + Cob(I)yrinate diamide <=> Triphosphate + Adenosyl cobyrinate diamide  (cytosol)
   Genes: IMCC20628_RS05185

23. ATP:cobinamide Cobeta-adenosyltransferase, EC 2.5.1.17
   ATP + H+ + Cobinamide <=> Triphosphate + Adenosyl cobinamide  (cytosol)
   Genes: IMCC20628_RS05185

24. adenosylcobyric acid:(R)-1-aminopropan-2-ol ligase (ADP-forming), EC 6.3.1.10
   ATP + 1-Aminopropan-2-ol + Adenosylcobyric acid <=> ADP + Phosphate + H+ + Adenosyl cobinamide  (cytosol)
   Genes: IMCC20628_RS05280

25. adenosylcobyric acid synthase (glutamine-hydrolysing), EC 6.3.5.10
   4 H2O + 4 ATP + 4 L-Glutamine + Adenosyl cobyrinate diamide <=> 4 ADP + 4 Phosphate + 4 L-Glutamate + 4 H+ + Adenosylcobyric acid  (cytosol)
   Genes: IMCC20628_RS05145

26. L-Glutamate:tRNA(Glu) ligase (AMP-forming), EC 6.1.1.17, 6.1.1.24
   ATP + L-Glutamate + tRNA-Glu => PPi + AMP + H+ + L-Glutamyl-tRNA-Glu  (cytosol)
   Genes: IMCC20628_RS01385

27. Nicotinate-nucleotide:dimethylbenzimidazole phospho-D-ribosyltransferase, EC 2.4.2.21
   Nicotinate ribonucleotide + Dimethylbenzimidazole <=> H+ + Niacin + alpha-Ribazole 5'-phosphate  (cytosol)
   Genes: IMCC20628_RS07025

28. alpha-ribazole 5-phosphate phosphatase, EC 3.1.3.73
   H2O + alpha-Ribazole 5'-phosphate => Phosphate + alpha-Ribazole  (cytosol)

29. S-Adenosyl-L-methionine:uroporphyrin-III C-methyltransferase, EC 4.99.1.4
   2 H+ + Siroheme <=> Sirohydrochlorin + Fe2+  (cytosol)
   Genes: IMCC20628_RS09750

30. sirohydrochlorin cobalt-lyase, EC 4.99.1.3
   Co2+ + Sirohydrochlorin <=> 2 H+ + Cobalt-precorrin 2  (cytosol)
   Genes: IMCC20628_RS05220

31. protoheme ferro-lyase (protoporphyrin-forming), EC 4.99.1.1
   Protoporphyrin + Fe2+ <=> Heme + 2 H+  (cytosol)
   Genes: IMCC20628_RS01845

32. protoheme IX farnesyltransferase, EC 2.5.1.-
   H2O + Heme + Farnesyldiphosphate <=> PPi + H+ + hemeO  (cytosol)
   Genes: IMCC20628_RS13795

33. Precorrin 8X 11,12-methylmutase, EC 5.4.1.2, 5.4.99.61
   3 H+ + Precorrin 8 <=> Hydrogenobyrinate  (cytosol)
   Genes: IMCC20628_RS05225

34. S-Adenosyl-L-methionine:uroporphyrin-III C-methyltransferase, EC 1.3.1.76
   NAD + Precorrin 2 => NADH + 2 H+ + Sirohydrochlorin  (cytosol)

35. Fe(II):oxygen oxidoreductase, EC 1.16.3.1
   2 H2O + 4 fe3 => O2 + 4 H+ + 4 Fe2+  (cytosol)

Subsystem: Porphyrin and chlorophyll metabolism